Glutamine biosynthesis in Candidatus Ruthia magnifica Cm Calyptogena magnifica

Genome GCF_000015105.1 (Gammaproteobacteria); 5 of 6 orthologous groups present.

- GlnA, Glutamine synthetase (COG0174; EC 6.3.1.2): RMAG_RS02495 (WP_011737878.1, 471 aa)
  L-glutamate + NH4(+) + ATP = L-glutamine + ADP + phosphate + H(+)
- GltB1, Glutamate synthase domain 1 (COG0067; EC 1.4.1.13): RMAG_RS05090 (WP_011738348.1, 1499 aa)
  2 L-glutamate + NADP(+) = L-glutamine + 2-oxoglutarate + NADPH + H(+)
- GltB2, Glutamate synthase domain 2 (COG0069; EC 1.4.1.13): RMAG_RS05090 (WP_011738348.1, 1499 aa)
  2 L-glutamate + NADP(+) = L-glutamine + 2-oxoglutarate + NADPH + H(+)
- GltB3, Glutamate synthase domain 3 (COG0070; EC 1.4.1.13): RMAG_RS05090 (WP_011738348.1, 1499 aa)
  2 L-glutamate + NADP(+) = L-glutamine + 2-oxoglutarate + NADPH + H(+)
- GltD, NADPH-dependent glutamate synthase small chain (COG0493; EC 1.4.1.13): RMAG_RS04285 (WP_011738203.1, 654 aa), RMAG_RS04330 (WP_011738212.1, 477 aa)
  2 L-glutamate + NADP(+) = L-glutamine + 2-oxoglutarate + NADPH + H(+)
Not found in this genome: GdhA (COG0334)
